Organism: Triticum aestivum
Source: MapMan bin assignment (PLAZA 5.0)

Genes assigned to this bin (2):
- LOC123087612 (actin-related protein 2/3 complex subunit 4)
- LOC123114322 (actin-related protein 2/3 complex subunit 4)

MapMan bin: Cytoskeleton organisation > microfilament network > actin polymerisation > Arp2/3 actin polymerization initiation complex > component ArpC4
Identifier: 20.2.2.1.6
Parent bin: Cytoskeleton organisation > microfilament network > actin polymerisation > Arp2/3 actin polymerization initiation complex
